Organism: Nocardia fluminea. Proteins placed by automatic annotation (unreviewed entries).

Sub-pathway: IMP from hypoxanthine
Step 1 of 1: hypoxanthine phosphoribosyltransferase (EC 2.4.2.8). Genes: ATK86_2631 (A0A2N3V9H2)
  IMP + diphosphate = hypoxanthine + 5-phospho-alpha-D-ribose 1-diphosphate [RHEA:17973]
  GMP + diphosphate = guanine + 5-phospho-alpha-D-ribose 1-diphosphate [RHEA:25424]

Pathway: IMP biosynthesis via salvage pathway (purine metabolism) in Nocardia fluminea.
